Chlorella Ohadii GEM (fayazsoleymani/c_ohadii_GEM): L-tyrosine biosynthesis II
Organism: Chlorella ohadii
4 reactions and 3 genes.

reaction | equation | compartment | EC | gene rule | PMID
ceramide kinase | CPD3DJ-82 + ATP => Plant-Ceramide-Phosphate + H+ + ADP | cytoplasm | 2.7.1.138 | KAI7843397.1 | -
N-acyl-phosphatidylethanolamine sn-1 acylhydrolase | N-Acylphosphatidylethanolamines + H2O => Fatty-Acids + N-Acyl-1-lyso-PE + H+ | mitochondrion | 3.1.1.32 | KAI7842294.1 | -
chorismate mutase_cytoplasm | chorismate => prephenate | cytoplasm | - | KAI7839998.1 | -
tRXN_PGpl-34_4_th_cy | [GP0401] PG(18:3(9Z,12Z,15Z)/16:1(3E)), prokaryotic [thylakoidPlastid] => [GP0401] PG(18:3(9Z,12Z,15Z)/16:1(3E)), prokaryotic [cytoplasm] | several | - | - | -

Genes: KAI7843397.1, KAI7842294.1, KAI7839998.1